Organism: Mizuhopecten yessoensis. Proteins placed by automatic annotation (unreviewed entries).

Sub-pathway: L-cysteine from L-homocysteine and L-serine
Step 1 of 2: cystathionine beta-synthase (EC 4.2.1.22). Genes: KP79_PYT22331 (A0A210Q7U8)
  L-homocysteine + L-serine = L,L-cystathionine + H2O [RHEA:10112]

Not placed at a step:
Other members. Genes: KP79_PYT08038 (A0A210PGA8), KP79_PYT13628 (A0A210QXR7)

Pathway: L-cysteine biosynthesis (amino-acid biosynthesis) in Mizuhopecten yessoensis.
